Lipid IV(A) biosynthesis in Mariniflexile fucanivorans

Class: Glycolipid biosynthesis. Proteins placed by automatic annotation (unreviewed entries).

Sub-pathway: lipid IV(A) from (3R)-3-hydroxytetradecanoyl-[acyl-carrier-protein] and UDP-N-acetyl-alpha-D-glucosamine
Step 2 of 6: UDP-3-O-acyl-N-acetylglucosamine deacetylase (EC 3.5.1.108); 3-hydroxyacyl-[acyl-carrier-protein] dehydratase (EC 4.2.1.59). Genes: lpxC (EV196_106178, A0A4V2QDS8)
  a UDP-3-O-[(3R)-3-hydroxyacyl]-N-acetyl-alpha-D-glucosamine + H2O = a UDP-3-O-[(3R)-3-hydroxyacyl]-alpha-D-glucosamine + acetate [RHEA:67816]
  a (3R)-hydroxyacyl-[ACP] = a (2E)-enoyl-[ACP] + H2O [RHEA:13097]
Step 6 of 6: tetraacyldisaccharide 4'-kinase (EC 2.7.1.130). Genes: lpxK (EV196_103465, A0A4R1RMK9)
  a lipid A disaccharide + ATP = a lipid IVA + ADP + H(+) [RHEA:67840]
